N-acetylmuramate degradation in Saccharopolyspora phatthalungensis

Class: Amino-sugar metabolism. Proteins placed by automatic annotation (unreviewed entries).

Member: N-acetylmuramic acid 6-phosphate etherase (EC 4.2.1.126). Genes: murQ (BJ970_001534, A0A840Q230)
  N-acetyl-D-muramate 6-phosphate + H2O = N-acetyl-D-glucosamine 6-phosphate + (R)-lactate [RHEA:26410]
